Organism: Maribacter cobaltidurans B1, genome GCF_002269385.1 (Bacteroidota); 14 of 15 orthologous groups of one pathway present.

- AccA, Acetyl-CoA carboxylase alpha subunit (COG0825; EC 6.4.1.2): CJ263_RS01285 (WP_094995603.1, 317 aa)
- AccB, Biotin carboxyl carrier protein (COG0511): CJ263_RS08685 (WP_094996906.1, 164 aa)
- AccD, Acetyl-CoA carboxylase beta subunit (COG0777; EC 6.4.1.2): CJ263_RS13725 (WP_094999255.1, 291 aa)
- FabD, Malonyl CoA-acyl carrier protein transacylase (COG0331; EC 2.3.1.39): CJ263_RS04040 (WP_094996085.1, 294 aa)
- FabH, 3-oxoacyl-[acyl-carrier-protein] synthase III (COG0332; EC 2.3.1.41;EC 2.3.1.180): CJ263_RS03830 (WP_094996051.1, 351 aa), CJ263_RS06060 (WP_094996439.1, 377 aa), CJ263_RS08680 (WP_094996905.1, 330 aa), CJ263_RS14575 (WP_094997950.1, 335 aa)
- FabG, 3-oxoacyl-[acyl-carrier-protein] reductase (COG1028; EC 1.1.1.100): CJ263_RS01200 (WP_094995592.1, 272 aa), CJ263_RS03730 (WP_094996032.1, 261 aa), CJ263_RS04600 (WP_094996182.1, 264 aa), CJ263_RS06035 (WP_094999133.1, 243 aa), CJ263_RS06325 (WP_094996489.1, 253 aa), CJ263_RS06470 (WP_094996515.1, 268 aa), CJ263_RS06475 (WP_094996516.1, 254 aa), CJ263_RS07350 (WP_094996674.1, 263 aa), CJ263_RS10500 (WP_094997223.1, 249 aa), CJ263_RS16335 (WP_094998243.1, 255 aa), CJ263_RS18970 (WP_094998706.1, 249 aa), CJ263_RS19935 (WP_094998867.1, 228 aa)
- FabA, 3-hydroxymyristoyl/3-hydroxydecanoyl-[acyl carrier protein] dehydratase (COG0764; EC 4.2.1.59): CJ263_RS06150 (WP_094996456.1, 122 aa), CJ263_RS13190 (WP_094997701.1, 138 aa), CJ263_RS18645 (WP_094998657.1, 148 aa), CJ263_RS18945 (WP_094998701.1, 465 aa)
- FabI, Enoyl-[acyl-carrier-protein] reductase (COG0623; EC 1.3.1.9): CJ263_RS18185 (WP_094998573.1, 268 aa), CJ263_RS18640 (WP_094999315.1, 259 aa)
- FabB, 3-oxoacyl-[acyl-carrier-protein] synthase (COG0304; EC 2.3.1.41): CJ263_RS06040 (WP_094996436.1, 409 aa), CJ263_RS06100 (WP_094996447.1, 380 aa), CJ263_RS06120 (WP_094996450.1, 399 aa), CJ263_RS06125 (WP_094996451.1, 355 aa), CJ263_RS08960 (WP_094996953.1, 416 aa), CJ263_RS09675 (WP_094997078.1, 399 aa), CJ263_RS18650 (WP_094998658.1, 424 aa)
- PaaJ, Acetyl-CoA acetyltransferase (COG0183; EC 2.3.1.9): CJ263_RS12255 (WP_094997536.1, 421 aa), CJ263_RS15230 (WP_094998074.1, 391 aa), CJ263_RS16455 (WP_094998266.1, 402 aa), CJ263_RS17540 (WP_094998461.1, 396 aa)
- FadB, 3-hydroxyacyl-CoA dehydrogenase (COG1250; EC 1.1.1.35): CJ263_RS17545 (WP_094998462.1, 801 aa), CJ263_RS18240 (WP_094998584.1, 296 aa)
- CaiD, Enoyl-CoA hydratase/carnithine racemase (COG1024; EC 4.2.1.17;EC 4.2.1.149): CJ263_RS07380 (WP_094996679.1, 260 aa), CJ263_RS08870 (WP_094999179.1, 255 aa), CJ263_RS16340 (WP_094998244.1, 259 aa), CJ263_RS17545 (WP_094998462.1, 801 aa)
- CaiA, Acyl-CoA dehydrogenase (COG1960; EC 1.3.99.-): CJ263_RS00555 (WP_094995475.1, 393 aa), CJ263_RS04220 (WP_094999100.1, 754 aa), CJ263_RS05320 (WP_094996304.1, 392 aa), CJ263_RS12825 (WP_094997634.1, 379 aa), CJ263_RS14310 (WP_094997905.1, 389 aa), CJ263_RS16325 (WP_094998241.1, 593 aa), CJ263_RS17535 (WP_094998460.1, 602 aa)
- AcpP, Acyl carrier protein (COG0236): CJ263_RS06045 (WP_094999134.1, 80 aa), CJ263_RS06115 (WP_094996449.1, 84 aa), CJ263_RS08955 (WP_047247024.1, 77 aa), CJ263_RS18655 (WP_094998659.1, 83 aa)
Not found in this genome: AccC (COG0439)

Pathway or system: Fatty acids biosynthesis.
